Ascorbate and aldarate metabolism - Pannonibacter phragmitetus
KEGG pathway pphr00053
Organism: Pannonibacter phragmitetus (Prokaryotes > Bacteria > Alphaproteobacteria > Pannonibacter)
Projected from a reference pathway through KEGG orthologs, so not all of it need apply to this organism.
Class: Metabolism > Carbohydrate metabolism

[UDP-GlcA/GalA biosynthesis, UDP-Glc => UDP-GlcA => UDP-GalA (module M00999, complete in this genome)]
Step 1: UDP-glucose => UDP-glucuronate. UDP-glucose + H2O + 2 NAD+ <=> UDP-glucuronate + 2 NADH + 2 H+ (R00286, EC 1.1.1.22). Catalysed by UDPglucose 6-dehydrogenase: APZ00_23675.
Step 2: UDP-glucuronate <=> UDP-D-galacturonate (R01385, EC 5.1.3.6). Catalysed by UDP-glucuronate 4-epimerase: APZ00_21400.

[Further reactions]
- L-Gulonate <=> L-Gulono-1,4-lactone. L-Gulono-1,4-lactone + H2O <=> L-Gulonate (R02933, EC 3.1.1.17). Catalysed by gluconolactonase: APZ00_12335, APZ00_20560.
- D-Glucuronolactone <=> D-Glucarate. D-Glucuronolactone + NAD+ + 2 H2O <=> D-Glucarate + NADH + H+ (R02957, EC 1.2.1.3). Catalysed by aldehyde dehydrogenase (NAD+): APZ00_02060, APZ00_23545.
- 5-Dehydro-4-deoxy-D-glucarate <=> 2,5-Dioxopentanoate. 5-Dehydro-4-deoxy-D-glucarate <=> 2,5-Dioxopentanoate + H2O + CO2 (R02279, EC 4.2.1.41). Catalysed by 5-dehydro-4-deoxyglucarate dehydratase: APZ00_25055.
- 2,5-Dioxopentanoate <=> 2-Oxoglutarate. 2,5-Dioxopentanoate + NADP+ + H2O <=> 2-Oxoglutarate + NADPH + H+ (R00264, EC 1.2.1.26, 1.2.1.3). Catalysed by aldehyde dehydrogenase (NAD+): APZ00_02060, APZ00_23545; 2,5-dioxopentanoate dehydrogenase: APZ00_11920, APZ00_12530.
- D-Galacturonate => D-Galactaro-1,5-lactone. D-Galacturonate + NAD+ <=> D-Galactaro-1,5-lactone + NADH + H+ (R10841, EC 1.1.1.203). Catalysed by uronate dehydrogenase: APZ00_25045.
- L-Arabinonate <=> 2-Dehydro-3-deoxy-L-arabinonate. L-Arabinonate <=> 2-Dehydro-3-deoxy-L-arabinonate + H2O (R02522, EC 4.2.1.25). Catalysed by L-arabonate dehydrase: APZ00_12520.
- 3-Dehydro-L-gulonate => 3-Dehydro-L-gulonate 6-phosphate. 3-Dehydro-L-gulonate + ATP <=> 3-Dehydro-L-gulonate 6-phosphate + ADP (R07127, EC 2.7.1.53). Catalysed by L-xylulokinase: APZ00_11965.

[Modules complete in this genome]
- UDP-GlcA/GalA biosynthesis, UDP-Glc => UDP-GlcA => UDP-GalA (M00999)
